# Predicted complex FIBCD1-NIPA1-PIGL-RAMP3 and others
Organism: Homo sapiens
Complex Portal accession: CPX-16407

Components:
1. RAMP3 (Receptor activity-modifying protein 3, UniProt O60896)
2. VSNL1 (Visinin-like protein 1, UniProt P62760)
3. NIPA1 (Magnesium transporter NIPA1, UniProt Q7RTP0)
4. FIBCD1 (Fibrinogen C domain-containing protein 1, UniProt Q8N539)
5. SMIM20 (Small integral membrane protein 20, UniProt Q8N5G0)
6. PIGL (N-acetylglucosaminyl-phosphatidylinositol de-N-acetylase, UniProt Q9Y2B2)

hu.MAP: huMAP3_08886.1
Evidence: machine learning method evidence used in automatic assertion (ECO:0008004)